EMBL GEMs Pseudorhodobacter psychrotolerans PAMC 27389: Reactions with no subsystem
Organism: Pseudorhodobacter psychrotolerans PAMC 27389
17 reactions and 11 genes.

reaction | equation | compartment | EC | gene rule | PMID
ALCD3: Alcohol dehydrogenase (propanol) | NAD+ + 1-Propanol ⇌ H+ + NADH + Propanal | cytosol | 1.1.1.202 | WP_054007107.1 | -
ECOAH5_2: 3 hydroxyacyl CoA dehydratase  3 hydroxydodecanoyl CoA | (S)-3-Hydroxydodecanoyl-CoA ⇌ H2O + Trans Dodec 2 enoyl CoA | cytosol | - | WP_054006032.1 | -
FLDO: NAD(P)H-flavin oxidoreductase | Reduced FMN + NADP+ → FMN + H+ + NADPH | cytosol | 1.5.1.39 | WP_054006831.1 | -
GRXR: Glutaredoxin reductase | Glutaredoxin (oxidized) + 2 Reduced glutathione → Glutaredoxin (reduced) + Oxidized glutathione | cytosol | 1.8.4.2 | WP_054006848.1 | -
SCYSSL_1: SCYSSL | 2 Reduced glutathione + S-Sulfo-L-cysteine ⇌ L-Cysteine + Oxidized glutathione + H+ + Sulfite | cytosol | - | - | -
Growth: Biomass reaction | 0.000215957 10-Formyltetrahydrofolate + 0.497466 L-Alanine + 0.000215957 S-Adenosyl-L-methionine + 0.286451 L-Arginine + 0.233442 L-Asparagine + 0.233442 L-Aspartate + 52.4155 ATP + 0.00504062 Calcium + 0.00504062 Chloride + 0.000557809 CoA + 9.68419e-05 Co2+ + 0.129292 CTP + 0.000686609 Cu2+ + 0.0886878 L-Cysteine + 0.0253397 DATP + 0.0261638 DCTP + 0.0261638 DGTP + 0.0253397 DTTP + 0.000215957 FAD + 0.00650293 Fe2+ + 0.00756142 Fe3+ + 0.254849 L-Glutamine + 0.254849 L-Glutamate + 0.59329 Glycine + 0.208303 GTP + 47.0666 H2O + 0.0917461 L-Histidine + 0.281354 L-Isoleucine + 0.189029 Potassium + 0.436303 L-Leucine + 0.332324 L-Lysine + 0.148832 L-Methionine + 0.00840103 Magnesium + 0.000215957 5,10-Methylenetetrahydrofolate + 0.000669178 Mn2+ + 9.68419e-05 Menaquinol 8 + 0.00177318 NAD+ + 0.000432883 NADP+ + 0.179414 L-Phenylalanine + 0.214074 L-Proline + 0.000215957 Pyridoxal 5'-phosphate + 0.000215957 Riboflavin + 0.208977 L-Serine + 0.004201 Sulfate + 0.000215957 5,6,7,8-Tetrahydrofolate + 0.000215957 Thiamine diphosphate + 0.245675 L-Threonine + 0.0550478 L-Tryptophan + 0.133541 L-Tyrosine + 0.0968419 Undecaprenyl-diphospho-N-acetylmuramoyl-(N-acetylglucosamine)-L-ala-D-glu-meso-2,6-diaminopimeloyl-D-ala-D-ala + 0.139553 UTP + 0.409798 L-Valine + 0.000330231 Zinc → 52.2462 ADP + 52.2462 H+ + 52.242 Phosphate + 0.749462 Diphosphate | cytosol | - | - | -
HACD1_2: 3 hydroxyacyl CoA dehydrogenase  acetoacetyl CoA | Acetoacetyl-CoA + H+ + NADH ⇌ NAD+ + S 3 Hydroxybutyryl CoA | cytosol | - | WP_054008119.1 | -
ECOAH1_2: 3 hydroxyacyl CoA dehydratase  3 hydroxybutanoyl CoA | S 3 Hydroxybutyryl CoA ⇌ Crotonoyl-CoA + H2O | cytosol | - | WP_054006032.1 | -
HMGCOASi: Hydroxymethylglutaryl CoA synthase (ir) | Acetoacetyl-CoA + Acetyl-CoA + H2O → CoA + H+ + Hydroxymethylglutaryl CoA | cytosol | 2.3.3.10 | - | -
HOPNTAL3 | 4-Hydroxy-2-oxopentanoate → Acetaldehyde + Pyruvate | cytosol | 4.1.3.39 | - | -
KARA1i: Acetohydroxy acid isomeroreductase | (S)-2-Acetolactate + H+ + NADPH → (R)-2,3-Dihydroxy-3-methylbutanoate + NADP+ | cytosol | 1.1.1.86 | WP_054005685.1 | -
PGK_1: Phosphoglycerate kinase | 3-Phospho-D-glyceroyl phosphate + ADP ⇌ 3-Phospho-D-glycerate + ATP | cytosol | - | WP_054008634.1 | -
SDPTAi: Succinyldiaminopimelate transaminase | L-Glutamate + N-Succinyl-2-L-amino-6-oxoheptanedioate → 2-Oxoglutarate + N-Succinyl-LL-2,6-diaminoheptanedioate | cytosol | 2.6.1.17 | WP_054005718.1 | -
XYLI2i: Xylose isomerase | D-Fructose → D-Glucose | cytosol | 5.3.1.5 | WP_054005508.1 | -
CYSTGL_1: Cystathionine g lyase | H2O + L Cystathionine → 2-Oxobutanoate + L-Cysteine + Ammonium | cytosol | - | WP_054005455.1 | -
CYSTL_1: Cystathionine b lyase | H2O + L Cystathionine → L-Homocysteine + Ammonium + Pyruvate | cytosol | - | WP_054004807.1 | -
CYSTS_2: Cystathionine b synthase | L-Homocysteine + L-Serine → H2O + L Cystathionine | cytosol | - | - | -